# Valine, leucine and isoleucine biosynthesis - Kordia antarctica
KEGG pathway kan00290
Organism: Kordia antarctica (Prokaryotes > Bacteria > Bacteroidota > Kordia)
The steps and any description are KEGG's general ones. This genome's genes are matched to them by orthology.
Class: Metabolism > Amino acid metabolism

[Valine/isoleucine biosynthesis, pyruvate => valine / 2-oxobutanoate => isoleucine (module M00019, complete in this genome)]
(1) Pyruvate => (S)-2-Acetolactate. (S)-2-Acetolactate + CO2 <=> 2 Pyruvate (R00226, EC 2.2.1.6). Catalysed by acetolactate synthase I/II/III large subunit: alsS (IMCC3317_02150), ilvB (IMCC3317_31040); acetolactate synthase I/III small subunit: ilvH (IMCC3317_31050).
(2) (S)-2-Acetolactate <=> 3-Hydroxy-3-methyl-2-oxobutanoic acid (R05071, EC 1.1.1.86). Catalysed by ketol-acid reductoisomerase: ilvC (IMCC3317_31060).
(3) 3-Hydroxy-3-methyl-2-oxobutanoic acid <=> (R)-2,3-Dihydroxy-3-methylbutanoate. (R)-2,3-Dihydroxy-3-methylbutanoate + NADP+ <=> 3-Hydroxy-3-methyl-2-oxobutanoic acid + NADPH + H+ (R04440, EC 1.1.1.86). Catalysed by ketol-acid reductoisomerase: ilvC.
- Alternative to steps 2-3: (S)-2-Acetolactate => (R)-2,3-Dihydroxy-3-methylbutanoate. (R)-2,3-Dihydroxy-3-methylbutanoate + NADP+ <=> (S)-2-Acetolactate + NADPH + H+ (R04439, EC 1.1.1.86). Catalysed by ketol-acid reductoisomerase: ilvC.
(4) (R)-2,3-Dihydroxy-3-methylbutanoate => 3-Methyl-2-oxobutanoic acid. (R)-2,3-Dihydroxy-3-methylbutanoate <=> 3-Methyl-2-oxobutanoic acid + H2O (R04441, EC 4.2.1.9). Catalysed by dihydroxy-acid dehydratase: ilvD (IMCC3317_31030).
(5) 3-Methyl-2-oxobutanoic acid => L-Valine. L-Valine + 2-Oxoglutarate <=> 3-Methyl-2-oxobutanoic acid + L-Glutamate (R01214, EC 2.6.1.42). Catalysed by branched-chain amino acid aminotransferase: pabC (IMCC3317_10790), ilvE (IMCC3317_15490), ilvK (IMCC3317_21610).
(6) New starting compound: 2-Oxobutanoate => (S)-2-Aceto-2-hydroxybutanoate. Pyruvate + 2-Oxobutanoate <=> (S)-2-Aceto-2-hydroxybutanoate + CO2 (R08648, EC 2.2.1.6). Catalysed by acetolactate synthase I/II/III large subunit: alsS, ilvB; acetolactate synthase I/III small subunit: ilvH.
(7) (S)-2-Aceto-2-hydroxybutanoate <=> (R)-3-Hydroxy-3-methyl-2-oxopentanoate (R05069, EC 1.1.1.86). Catalysed by ketol-acid reductoisomerase: ilvC.
(8) (R)-3-Hydroxy-3-methyl-2-oxopentanoate <=> (R)-2,3-Dihydroxy-3-methylpentanoate. (R)-2,3-Dihydroxy-3-methylpentanoate + NADP+ <=> (R)-3-Hydroxy-3-methyl-2-oxopentanoate + NADPH + H+ (R05068, EC 1.1.1.86). Catalysed by ketol-acid reductoisomerase: ilvC.
(9) (R)-2,3-Dihydroxy-3-methylpentanoate => (S)-3-Methyl-2-oxopentanoic acid. (R)-2,3-Dihydroxy-3-methylpentanoate <=> (S)-3-Methyl-2-oxopentanoic acid + H2O (R05070, EC 4.2.1.9). Catalysed by dihydroxy-acid dehydratase: ilvD.
(10) (S)-3-Methyl-2-oxopentanoic acid => L-Isoleucine. L-Isoleucine + 2-Oxoglutarate <=> (S)-3-Methyl-2-oxopentanoic acid + L-Glutamate (R02199, EC 2.6.1.42). Catalysed by branched-chain amino acid aminotransferase: pabC, ilvE, ilvK.

[Leucine biosynthesis, 2-oxoisovalerate => 2-oxoisocaproate (module M00432, complete in this genome)]
(1) 3-Methyl-2-oxobutanoic acid + Acetyl-CoA => alpha-Isopropylmalate. alpha-Isopropylmalate + CoA <=> Acetyl-CoA + 3-Methyl-2-oxobutanoic acid + H2O (R01213, EC 2.3.3.13). Catalysed by 2-isopropylmalate synthase: leuA (IMCC3317_32390).
(2) alpha-Isopropylmalate <=> (2R,3S)-3-Isopropylmalate. alpha-Isopropylmalate <=> 2-Isopropylmaleate + H2O (R03968, EC 4.2.1.33). Catalysed by 3-isopropylmalate/(R)-2-methylmalate dehydratase large subunit: leuC (IMCC3317_32380); 3-isopropylmalate/(R)-2-methylmalate dehydratase small subunit: leuD1 (IMCC3317_32370). Then: (2R,3S)-3-Isopropylmalate <=> 2-Isopropylmaleate + H2O (R04001, EC 4.2.1.33). Catalysed by 3-isopropylmalate/(R)-2-methylmalate dehydratase large subunit: leuC; 3-isopropylmalate/(R)-2-methylmalate dehydratase small subunit: leuD1.
(3) (2R,3S)-3-Isopropylmalate => 4-Methyl-2-oxopentanoate. (2R,3S)-3-Isopropylmalate + NAD+ <=> (2S)-2-Isopropyl-3-oxosuccinate + NADH + H+ (R04426, EC 1.1.1.85). Catalysed by 3-isopropylmalate dehydrogenase: leuB (IMCC3317_32360). Then: 4-Methyl-2-oxopentanoate + CO2 <=> (2S)-2-Isopropyl-3-oxosuccinate (R01652). Non-enzymatic.

[Isoleucine biosynthesis, pyruvate => 2-oxobutanoate (module M00535, partly present)]
(1) Pyruvate => (R)-2-Methylmalate. Reaction R07399. No gene is listed for this step.
(2) (R)-2-Methylmalate => 2-Methylmaleate. (R)-2-Methylmalate <=> 2-Methylmaleate + H2O (R03896, EC 4.2.1.35). Catalysed by 3-isopropylmalate/(R)-2-methylmalate dehydratase large subunit: leuC; 3-isopropylmalate/(R)-2-methylmalate dehydratase small subunit: leuD1.
(3) 2-Methylmaleate => D-erythro-3-Methylmalate. 2-Methylmaleate + H2O <=> D-erythro-3-Methylmalate (R03898, EC 4.2.1.35). Catalysed by 3-isopropylmalate/(R)-2-methylmalate dehydratase large subunit: leuC; 3-isopropylmalate/(R)-2-methylmalate dehydratase small subunit: leuD1.
(4) D-erythro-3-Methylmalate => 2-Oxobutanoate. 2-Oxobutanoate + CO2 + NADH + H+ <=> D-erythro-3-Methylmalate + NAD+ (R00994, EC 1.1.1.85). Catalysed by 3-isopropylmalate dehydrogenase: leuB.

[Further reactions]
- L-Threonine => 2-Oxobutanoate. L-Threonine <=> 2-Oxobutanoate + Ammonia (R00996, EC 4.3.1.19). Catalysed by threonine dehydratase: ilvA (IMCC3317_31070).
- 3-Methyl-2-oxobutanoic acid => L-Valine. L-Valine + H2O + NAD+ <=> 3-Methyl-2-oxobutanoic acid + Ammonia + NADH + H+ (R01434, EC 1.4.1.9). Catalysed by leucine dehydrogenase: ldh (IMCC3317_08920).
- (S)-3-Methyl-2-oxopentanoic acid => L-Isoleucine. L-Isoleucine + NAD+ + H2O <=> (S)-3-Methyl-2-oxopentanoic acid + Ammonia + NADH + H+ (R02196, EC 1.4.1.9). Catalysed by leucine dehydrogenase: ldh.
- L-Leucine <=> 4-Methyl-2-oxopentanoate. L-Leucine + H2O + NAD+ <=> 4-Methyl-2-oxopentanoate + Ammonia + NADH + H+ (R01088, EC 1.4.1.9). Catalysed by leucine dehydrogenase: ldh.
- L-Leucine <=> 4-Methyl-2-oxopentanoate. L-Leucine + 2-Oxoglutarate <=> 4-Methyl-2-oxopentanoate + L-Glutamate (R01090, EC 2.6.1.42). Catalysed by branched-chain amino acid aminotransferase: pabC, ilvE, ilvK.

[Modules complete in this genome]
- Valine/isoleucine biosynthesis, pyruvate => valine / 2-oxobutanoate => isoleucine (M00019)
- Isoleucine biosynthesis, threonine => 2-oxobutanoate => isoleucine (M00570)
- Leucine biosynthesis, 2-oxoisovalerate => 2-oxoisocaproate (M00432)
